Regulon: Phvul.008G094800 targets
Species: Phaseolus vulgaris
Database: PlantRegMap
Method: promoter scan with the factor's binding motif, no further support

Genes with the motif in their promoter (363):
Phvul.010G023800, Phvul.001G254900, Phvul.002G002600, Phvul.010G104000, Phvul.010G100700, Phvul.011G015100, Phvul.006G076000, Phvul.008G062900, Phvul.003G212600, Phvul.007G207800, Phvul.008G079400, Phvul.005G003700, Phvul.003G097300, Phvul.008G133400, Phvul.011G052100, Phvul.010G057400, Phvul.009G101300, Phvul.010G044000, Phvul.003G109700, Phvul.007G212000, Phvul.011G049800, Phvul.008G216700, Phvul.002G271700, Phvul.004G074000, Phvul.010G130700,
Phvul.008G278400, Phvul.002G233300, Phvul.008G204000, Phvul.004G115200, Phvul.004G155000, Phvul.007G280500, Phvul.003G149900, Phvul.002G116200, Phvul.003G109500, Phvul.011G074600, Phvul.003G076000, Phvul.L008400, Phvul.004G113100, Phvul.008G186500, Phvul.007G040200, Phvul.004G012100, Phvul.003G009700, Phvul.010G060700, Phvul.003G133700, Phvul.007G221100, Phvul.002G108900, Phvul.003G019600, Phvul.008G037400, Phvul.002G015600, Phvul.009G104700,
Phvul.008G002900, Phvul.010G009000, Phvul.003G036600, Phvul.008G184900, Phvul.005G088000, Phvul.009G160100, Phvul.003G176800, Phvul.002G133600, Phvul.011G045700, Phvul.009G093400, Phvul.011G005200, Phvul.003G210100, Phvul.007G088300, Phvul.003G109200, Phvul.003G007300, Phvul.007G184700, Phvul.008G094200, Phvul.001G166900, Phvul.009G231900, Phvul.001G207100, Phvul.011G030400, Phvul.008G113800, Phvul.011G003500, Phvul.007G021500, Phvul.003G240300,
Phvul.007G229000, Phvul.001G076200, Phvul.004G044500, Phvul.002G315800, Phvul.009G250300, Phvul.008G122400, Phvul.002G235500, Phvul.009G136500, Phvul.010G097400, Phvul.009G112700, Phvul.001G057100, Phvul.006G005100, Phvul.011G189700, Phvul.004G084100, Phvul.002G090000, Phvul.007G158900, Phvul.011G077000, Phvul.009G203000, Phvul.002G282000, Phvul.007G247200, Phvul.001G108800, Phvul.010G013600, Phvul.009G025500, Phvul.007G006600, Phvul.006G126500,
Phvul.001G078400, Phvul.007G222300, Phvul.004G142900, Phvul.003G109300, Phvul.008G133200, Phvul.003G282000, Phvul.008G243500, Phvul.006G140900, Phvul.007G229700, Phvul.005G147800, Phvul.011G072300, Phvul.007G172600, Phvul.007G021700, Phvul.007G250600, Phvul.005G014600, Phvul.001G189100, Phvul.011G082800, Phvul.005G000800, Phvul.002G160700, Phvul.003G043200, Phvul.002G302700, Phvul.007G090000, Phvul.006G162700, Phvul.008G264000, Phvul.002G323000,
Phvul.011G145200, Phvul.008G068100, Phvul.005G077900, Phvul.007G037600, Phvul.001G115200, Phvul.011G167300, Phvul.001G249700, Phvul.002G302800, Phvul.008G211800, Phvul.010G011000, Phvul.010G038200, Phvul.008G122200, Phvul.006G122300, Phvul.003G137700, Phvul.003G243500, Phvul.009G098800, Phvul.003G026600, Phvul.001G076000, Phvul.001G078000, Phvul.010G056900, Phvul.009G128100, Phvul.003G059500, Phvul.006G016500, Phvul.006G025400, Phvul.007G255700,
Phvul.002G223800, Phvul.002G074200, Phvul.009G070800, Phvul.002G078400, Phvul.003G166900, Phvul.004G048800, Phvul.001G070200, Phvul.003G090800, Phvul.009G202500, Phvul.011G086000, Phvul.011G151700, Phvul.008G045200, Phvul.009G129700, Phvul.001G012000, Phvul.002G095400, Phvul.011G106600, Phvul.002G277100, Phvul.005G062500, Phvul.004G047400, Phvul.010G048200, Phvul.003G086400, Phvul.010G001800, Phvul.004G025600, Phvul.002G166500, Phvul.003G122300,
Phvul.007G024300, Phvul.004G099700, Phvul.002G220800, Phvul.002G040000, Phvul.005G145600, Phvul.005G116300, Phvul.005G172500, Phvul.010G121100, Phvul.004G129000, Phvul.005G112700, Phvul.003G141000, Phvul.002G168700, Phvul.001G060600, Phvul.010G047900, Phvul.005G176200, Phvul.004G039600, Phvul.008G124200, Phvul.001G068000, Phvul.002G254700, Phvul.002G313200, Phvul.008G229700, Phvul.011G116800, Phvul.009G211800, Phvul.008G021000, Phvul.008G117800,
Phvul.003G042800, Phvul.005G041400, Phvul.001G173300, Phvul.004G027300, Phvul.009G111600, Phvul.004G072700, Phvul.008G034300, Phvul.010G092200, Phvul.003G242800, Phvul.011G034300, Phvul.002G236600, Phvul.002G003800, Phvul.003G107500, Phvul.004G043800, Phvul.008G253900, Phvul.009G073400, Phvul.003G272600, Phvul.002G222400, Phvul.006G066200, Phvul.005G085800, Phvul.005G004700, Phvul.006G163800, Phvul.006G218900, Phvul.010G030000, Phvul.007G248800,
Phvul.003G098100, Phvul.009G092000, Phvul.003G168900, Phvul.007G198800, Phvul.011G094900, Phvul.003G030500, Phvul.001G089800, Phvul.001G141400, Phvul.007G270700, Phvul.011G003400, Phvul.008G223300, Phvul.007G169100, Phvul.001G099600, Phvul.004G101600, Phvul.002G145300, Phvul.011G018300, Phvul.010G057600, Phvul.009G087300, Phvul.009G154900, Phvul.001G194500, Phvul.007G100000, Phvul.004G053300, Phvul.001G170500, Phvul.003G217200, Phvul.003G118300,
Phvul.003G010800, Phvul.006G133700, Phvul.001G013700, Phvul.004G141800, Phvul.011G046300, Phvul.009G243700, Phvul.008G262400, Phvul.006G219100, Phvul.007G013800, Phvul.011G140600, Phvul.001G255300, Phvul.005G172600, Phvul.008G180200, Phvul.004G084200, Phvul.008G047600, Phvul.004G141300, Phvul.010G061000, Phvul.002G324600, Phvul.002G265500, Phvul.005G124200, Phvul.007G278500, Phvul.002G020600, Phvul.001G245700, Phvul.009G070300, Phvul.008G009400,
Phvul.006G097100, Phvul.008G221000, Phvul.005G062400, Phvul.008G247900, Phvul.002G129500, Phvul.007G032300, Phvul.011G021300, Phvul.001G156800, Phvul.005G120900, Phvul.011G081900, Phvul.001G062600, Phvul.010G115800, Phvul.005G042000, Phvul.005G095600, Phvul.005G093200, Phvul.009G247900, Phvul.010G035800, Phvul.001G106900, Phvul.008G017700, Phvul.003G166600, Phvul.008G208300, Phvul.008G286600, Phvul.006G099800, Phvul.007G276600, Phvul.004G072600,
Phvul.004G117900, Phvul.002G256500, Phvul.006G202100, Phvul.007G005100, Phvul.007G187100, Phvul.007G219800, Phvul.005G097000, Phvul.011G088200, Phvul.011G197200, Phvul.009G064300, Phvul.009G250000, Phvul.010G046000, Phvul.001G008300, Phvul.003G004000, Phvul.010G057500, Phvul.006G137100, Phvul.003G214900, Phvul.008G126300, Phvul.003G153500, Phvul.009G119000, Phvul.010G016400, Phvul.011G061300, Phvul.003G027200, Phvul.004G144700, Phvul.004G110500,
Phvul.001G104000, Phvul.007G260900, Phvul.011G055200, Phvul.010G114000, Phvul.005G087100, Phvul.010G098000, Phvul.004G134600, Phvul.003G126600, Phvul.006G214800, Phvul.005G165000, Phvul.005G122900, Phvul.007G109200, Phvul.011G109000, Phvul.006G004600, Phvul.008G044400, Phvul.001G261200, Phvul.003G009900, Phvul.007G054400, Phvul.001G089100, Phvul.011G063000, Phvul.010G021600, Phvul.009G161600, Phvul.002G200600, Phvul.001G040000, Phvul.003G244500,
Phvul.002G128300, Phvul.001G179400, Phvul.011G076400, Phvul.007G085900, Phvul.006G142900, Phvul.007G136700, Phvul.005G053200, Phvul.011G177900, Phvul.003G190000, Phvul.003G211000, Phvul.011G001700, Phvul.008G022300, Phvul.010G165000
